Protein homeostasis > ubiquitin-proteasome system > N-degron pathways > Arg/N-degron pathway
Arabidopsis thaliana, MapMan bin assignment (MapMan store resource 532)

Identifier: 19.2.1.2
Parent bin: Protein homeostasis > ubiquitin-proteasome system > N-degron pathways
Child terms with annotated genes: Protein homeostasis > ubiquitin-proteasome system > N-degron pathways > Arg/N-degron pathway > N-terminal modification (9); Protein homeostasis > ubiquitin-proteasome system > N-degron pathways > Arg/N-degron pathway > Arg/N-recognin activities (2)

Protein homeostasis > ubiquitin-proteasome system > N-degron pathways > Arg/N-degron pathway > N-terminal modification (9):
- AT3G58670 (2-aminoethanethiol dioxygenase, putative (DUF1637))
- AT5G39890 (2-aminoethanethiol dioxygenase, putative (DUF1637))
- AT2G41760 (amino-terminal glutamine amidohydrolase)
- AT2G42670 (2-aminoethanethiol dioxygenase, putative (DUF1637))
- AT2G44420 (protein N-terminal asparagine amidohydrolase family protein)
- ATE1
- ATE2 (arginine-tRNA protein transferase 2)
- AT1G18490 (2-aminoethanethiol dioxygenase, putative (DUF1637))
- AT5G15120 (2-aminoethanethiol dioxygenase, putative (DUF1637))

Protein homeostasis > ubiquitin-proteasome system > N-degron pathways > Arg/N-degron pathway > Arg/N-recognin activities (2):
- PRT1 (proteolysis 1)
- PRT6 (proteolysis 6)
